Organism: Tropicimonas sediminicola. Proteins placed by automatic annotation (unreviewed entries).

Other members. Genes: SAMN05421757_1235 (A0A239MK65), SAMN05421757_1232 (A0A239MK82), SAMN05421757_1233 (A0A239ML54)

Pathway: alginate biosynthesis (glycan biosynthesis) in Tropicimonas sediminicola.
